Organism: Chlamydomonas reinhardtii
Source: MapMan bin assignment (MapMan 3, JGI v5.5)

Genes assigned to this bin (1):
- CHLRE_12g559750v5 (uncharacterized protein)

MapMan bin: stress > abiotic > unspecified;stress > biotic > PR-proteins;stress > biotic;major CHO metabolism > synthesis
Parent bin: stress > abiotic > unspecified;stress > biotic > PR-proteins;stress > biotic;major CHO metabolism
